Tetrahydrofolylpolyglutamate biosynthesis in Edolisoma coerulescens

Class: Cofactor biosynthesis. Proteins placed by automatic annotation (unreviewed entries).

Member: tetrahydrofolate synthase (EC 6.3.2.17). Genes: Fpgs (EDOCOE_R03479, A0A7K9NG59)
  (6S)-5,6,7,8-tetrahydrofolyl-(gamma-L-Glu)(n) + L-glutamate + ATP = (6S)-5,6,7,8-tetrahydrofolyl-(gamma-L-Glu)(n+1) + ADP + phosphate + H(+) [RHEA:10580]
